Biosynthesis of unsaturated fatty acids - Lodderomyces elongisporus
KEGG pathway lel01040
Organism: Lodderomyces elongisporus (Eukaryotes > Fungi > Ascomycetes > Pichiomycetes)
Projected from a reference pathway through KEGG orthologs, so not all of it need apply to this organism.
Class: Metabolism > Lipid metabolism

## beta-Oxidation, peroxisome, VLCFA (module M00861, partly present)
Step 1: (6Z,9Z,12Z,15Z,18Z,21Z)-Tetracosahexaenoyl-CoA => (2E,6Z,9Z,12Z,15Z,18Z,21Z)-Tetracosaheptaenoyl-CoA. (6Z,9Z,12Z,15Z,18Z,21Z)-Tetracosahexaenoyl-CoA + Oxygen <=> (2E,6Z,9Z,12Z,15Z,18Z,21Z)-Tetracosaheptaenoyl-CoA + Hydrogen peroxide (R07934, EC 1.3.3.6). Catalysed by acyl-CoA oxidase: POX1_1 (PVL30_003749), POX1_2 (PVL30_003758).
Step 2: (2E,6Z,9Z,12Z,15Z,18Z,21Z)-Tetracosaheptaenoyl-CoA => (3R,6Z,9Z,12Z,15Z,18Z,21Z)-3-Hydroxytetracosahexaenoyl-CoA. Reaction R07935. No gene is listed for this step.
Step 3: (3R,6Z,9Z,12Z,15Z,18Z,21Z)-3-Hydroxytetracosahexaenoyl-CoA => (6Z,9Z,12Z,15Z,18Z,21Z)-3-Oxotetracosahexaenoyl-CoA. Reaction R07936. No gene is listed for this step.
Step 4: (6Z,9Z,12Z,15Z,18Z,21Z)-3-Oxotetracosahexaenoyl-CoA => (4Z,7Z,10Z,13Z,16Z,19Z)-Docosahexaenoyl-CoA. (4Z,7Z,10Z,13Z,16Z,19Z)-Docosahexaenoyl-CoA + Acetyl-CoA <=> CoA + (6Z,9Z,12Z,15Z,18Z,21Z)-3-Oxotetracosahexaenoyl-CoA (R07937, EC 2.3.1.16). Catalysed by acetyl-CoA acyltransferase 1: POT1 (PVL30_000005), PVL30_001210, FOX3 (PVL30_002221).
Step 5: New starting compound: (6Z,9Z,12Z,15Z,18Z)-Tetracosapentaenoyl-CoA => (2E,6Z,9Z,12Z,15Z,18Z)-Tetracosahexaenoyl-CoA. (6Z,9Z,12Z,15Z,18Z)-Tetracosapentaenoyl-CoA + Oxygen <=> (2E,6Z,9Z,12Z,15Z,18Z)-Tetracosahexaenoyl-CoA + Hydrogen peroxide (R07950, EC 1.3.3.6). Catalysed by acyl-CoA oxidase: POX1_1, POX1_2.
Step 6: (2E,6Z,9Z,12Z,15Z,18Z)-Tetracosahexaenoyl-CoA => (3R,6Z,9Z,12Z,15Z,18Z)-3-Hydroxytetracosapentaenoyl-CoA. Reaction R07951. No gene is listed for this step.
Step 7: (3R,6Z,9Z,12Z,15Z,18Z)-3-Hydroxytetracosapentaenoyl-CoA => (6Z,9Z,12Z,15Z,18Z)-3-Oxotetracosapentaenoyl-CoA. Reaction R07952. No gene is listed for this step.
Step 8: (6Z,9Z,12Z,15Z,18Z)-3-Oxotetracosapentaenoyl-CoA => (4Z,7Z,10Z,13Z,16Z)-Docosapentaenoyl-CoA. (4Z,7Z,10Z,13Z,16Z)-Docosapentaenoyl-CoA + Acetyl-CoA <=> CoA + (6Z,9Z,12Z,15Z,18Z)-3-Oxotetracosapentaenoyl-CoA (R07953, EC 2.3.1.16). Catalysed by acetyl-CoA acyltransferase 1: POT1, PVL30_001210, FOX3.

## Further reactions
Palmitoyl-CoA => 3-Oxostearoyl-CoA + CO2 + CoA. Malonyl-CoA + Palmitoyl-CoA <=> 3-Oxostearoyl-CoA + CoA + CO2 (R07758, EC 2.3.1.199). Catalysed by fatty acid elongase 2: ELO2 (PVL30_003059); fatty acid elongase 3: ELO3 (PVL30_001279).
3-Oxostearoyl-CoA + NADPH + H+ => NADP+ + 3-Hydroxyoctadecanoyl-CoA. 3-Oxostearoyl-CoA + NADPH + H+ <=> 3-Hydroxyoctadecanoyl-CoA + NADP+ (R07759, EC 1.1.1.330). Catalysed by 17beta-estradiol 17-dehydrogenase / very-long-chain 3-oxoacyl-CoA reductase: PVL30_002692.
3-Hydroxyoctadecanoyl-CoA => (2E)-Octadecenoyl-CoA. 3-Hydroxyoctadecanoyl-CoA <=> (2E)-Octadecenoyl-CoA + H2O (R07760, EC 4.2.1.134). Catalysed by very-long-chain (3R)-3-hydroxyacyl-CoA dehydratase: PVL30_005351, PVL30_005352.
NADPH + H+ + (2E)-Octadecenoyl-CoA => Stearoyl-CoA. (2E)-Octadecenoyl-CoA + NADPH + H+ <=> Stearoyl-CoA + NADP+ (R07761, EC 1.3.1.93). Catalysed by very-long-chain enoyl-CoA reductase: TSC13 (PVL30_001353).
Stearoyl-CoA => Oleoyl-CoA. Stearoyl-CoA + 2 Ferrocytochrome b5 + Oxygen + 2 H+ <=> Oleoyl-CoA + 2 Ferricytochrome b5 + 2 H2O (R02222, EC 1.14.19.1). Catalysed by stearoyl-CoA desaturase (Delta-9 desaturase): OLE1 (PVL30_000575), OLE2 (PVL30_003289).
Links Oleoyl-CoA and Linoleoyl-CoA. Oleoyl-CoA + 2 Ferrocytochrome b5 + Oxygen + 2 H+ <=> Linoleoyl-CoA + 2 Ferricytochrome b5 + 2 H2O (R11043, EC 1.14.19.6). Catalysed by omega-6 fatty acid desaturase / acyl-lipid omega-6 desaturase (Delta-12 desaturase): PVL30_005361.
Links Linoleoyl-CoA and (9Z,12Z,15Z)-Octadecatrienoyl-CoA. Linoleoyl-CoA + 2 Ferrocytochrome b5 + Oxygen + 2 H+ <=> (9Z,12Z,15Z)-Octadecatrienoyl-CoA + 2 Ferricytochrome b5 + 2 H2O (R12205, EC 1.14.19.-). Catalysed by omega-3 fatty acid desaturase (Delta-15 desaturase): PVL30_000288.
Palmitoyl-CoA => Palmitoleoyl-CoA. Palmitoyl-CoA + 2 Ferrocytochrome b5 + Oxygen + 2 H+ <=> Palmitoleoyl-CoA + 2 Ferricytochrome b5 + 2 H2O (R12173, EC 1.14.19.1). Catalysed by stearoyl-CoA desaturase (Delta-9 desaturase): OLE1, OLE2.

## Modules complete in this genome
Fatty acid elongation in endoplasmic reticulum (M00415)
